Lipoprotein biosynthesis (diacylglyceryl transfer) in Alteromonas pelagimontana

Class: Protein modification. Proteins placed by automatic annotation (unreviewed entries).

Member: phosphatidylglycerol--prolipoprotein diacylglyceryl transferase (EC 2.5.1.145). Genes: lgt (CA267_006220, A0A6M4MBK0)
  L-cysteinyl-[prolipoprotein] + a 1,2-diacyl-sn-glycero-3-phospho-(1'-sn-glycerol) = an S-1,2-diacyl-sn-glyceryl-L-cysteinyl-[prolipoprotein] + sn-glycerol 1-phosphate + H(+) [RHEA:56712]
